Organism: Oryza brachyantha
Source: MapMan bin assignment (PLAZA 5.0)

Genes assigned to this bin (1):
- OB01G53170

MapMan bin: Nucleotide metabolism > pyrimidines > de novo biosynthesis > UMP synthase
Identifier: 6.2.1.5
Parent bin: Nucleotide metabolism > pyrimidines > de novo biosynthesis
